Organism: Laccaria amethystina LaAM-08-1. Proteins placed by automatic annotation (unreviewed entries).

Member: glutamate synthase (NADH) (EC 1.4.1.14). Genes: K443DRAFT_674242 (A0A0C9XN68)
  2 L-glutamate + NAD(+) = L-glutamine + 2-oxoglutarate + NADH + H(+) [RHEA:13753]

Pathway: nitrogen metabolism (energy metabolism) in Laccaria amethystina LaAM-08-1.
